Cholesterol metabolism in Ascaris lumbricoides

Class: Steroid metabolism. Proteins placed by automatic annotation (unreviewed entries).

Member: adrenodoxin-NADP(+) reductase (EC 1.18.1.6). Genes: A0A0M3HUK8
  2 reduced [adrenodoxin] + NADP(+) + H(+) = 2 oxidized [adrenodoxin] + NADPH [RHEA:42312]
